Alpha-ribazole biosynthesis in Aidingimonas halophila

Class: Nucleoside biosynthesis. Proteins placed by automatic annotation (unreviewed entries).

Sub-pathway: alpha-ribazole from 5,6-dimethylbenzimidazole
Step 1 of 2: nicotinate-nucleotide--dimethylbenzimidazole phosphoribosyltransferase (EC 2.4.2.21). Genes: cobT (SAMN05443545_103209, A0A1H2XJS3)
  5,6-dimethylbenzimidazole + nicotinate beta-D-ribonucleotide = alpha-ribazole 5'-phosphate + nicotinate + H(+) [RHEA:11196]
